Biosynthesis of various siderophores - Moritella sp. 36
KEGG pathway moq00975
Organism: Moritella sp. 36 (Prokaryotes > Bacteria > other Gammaproteobacteria > Moritella)
The steps and any description are KEGG's general ones. This genome's genes are matched to them by orthology.
Only part of this genome's gene assignments is listed here.
Class: Metabolism > Biosynthesis of other secondary metabolites

Reactions
O-Phospho-L-serine => N-[(2S)-2-Amino-2-carboxyethyl]-L-glutamate. O-Phospho-L-serine + L-Glutamate <=> N-[(2S)-2-Amino-2-carboxyethyl]-L-glutamate + Orthophosphate (R11705, EC 2.5.1.140). Catalysed by N-(2-amino-2-carboxyethyl)-L-glutamate synthase: sbnA (HWV03_17775).
Links L-Aspartate 4-semialdehyde and L-2,4-Diaminobutanoate. L-Glutamate + L-Aspartate 4-semialdehyde <=> 2-Oxoglutarate + L-2,4-Diaminobutanoate (R06977, EC 2.6.1.76). Catalysed by diaminobutyrate-2-oxoglutarate transaminase: HWV03_09925.
